Organism: Pseudomonas cavernicola. Proteins placed by automatic annotation (unreviewed entries).

Sub-pathway: acetyl-CoA from acetate
Step 1 of 2: acetate kinase (EC 2.7.2.1). Genes: ackA (D3879_20460, A0A418XCZ3)
  acetate + ATP = acetyl phosphate + ADP [RHEA:11352]
Step 2 of 2: phosphate acetyltransferase (EC 2.3.1.8). Genes: D3879_20465 (A0A418XD96)
  acetyl-CoA + phosphate = acetyl phosphate + CoA [RHEA:19521]

Pathway: acetyl-CoA biosynthesis (metabolic intermediate biosynthesis) in Pseudomonas cavernicola.
